A KEGG organism pathway
Organism: Xenopus laevis (African clawed frog) (Eukaryotes > Animals > Amphibians > Anura)
Projected from a reference pathway through KEGG orthologs, so not all of it need apply to this organism.

## Reaction sequence 1
(1) Palmitoyl-CoA => trans-Hexadec-2-enoyl-CoA. Palmitoyl-CoA + FAD <=> trans-Hexadec-2-enoyl-CoA + FADH2 (R01279, EC 1.3.3.6, 1.3.8.7, 1.3.8.8, 1.3.8.9). Catalysed by acyl-CoA oxidase: acox3.L (108697971), acox1.S (403357), acox1.L (735228); acyl-CoA dehydrogenase: acadm.L (446467), acadm.S (447486); long-chain-acyl-CoA dehydrogenase: acadl.L (446669); very long chain acyl-CoA dehydrogenase: acadvl.L (108711808).
(2) trans-Hexadec-2-enoyl-CoA <=> (S)-3-Hydroxyhexadecanoyl-CoA. (S)-3-Hydroxyhexadecanoyl-CoA <=> trans-Hexadec-2-enoyl-CoA + H2O (R04738, EC 4.2.1.17). Catalysed by enoyl-CoA hydratase: echs1.L (733431); enoyl-CoA hydratase / 3-hydroxyacyl-CoA dehydrogenase / 3,2-trans-enoyl-CoA isomerase: ehhadh.S (108703045); enoyl-CoA hydratase / long-chain 3-hydroxyacyl-CoA dehydrogenase: hadha.L (108717268), hadha.S (444044).
(3) (S)-3-Hydroxyhexadecanoyl-CoA <=> 3-Oxopalmitoyl-CoA. (S)-3-Hydroxyhexadecanoyl-CoA + NAD+ <=> 3-Oxopalmitoyl-CoA + NADH + H+ (R04737, EC 1.1.1.211, 1.1.1.35). Catalysed by 3-hydroxyacyl-CoA dehydrogenase: hadh.L (380594); enoyl-CoA hydratase / 3-hydroxyacyl-CoA dehydrogenase / 3,2-trans-enoyl-CoA isomerase: ehhadh.S; enoyl-CoA hydratase / long-chain 3-hydroxyacyl-CoA dehydrogenase: hadha.L, hadha.S.
(4) 3-Oxopalmitoyl-CoA <=> Tetradecanoyl-CoA + Acetyl-CoA. Tetradecanoyl-CoA + Acetyl-CoA <=> CoA + 3-Oxopalmitoyl-CoA (R03991, EC 2.3.1.16). Catalysed by acetyl-CoA acyltransferase 2: acaa2.S (108705465), acaa2.L (380424); acetyl-CoA acyltransferase: hadhb.L (108717269), hadhb.S (379769); acetyl-CoA acyltransferase 1: acaa1.L (380296).
(5) Tetradecanoyl-CoA => trans-Tetradec-2-enoyl-CoA. Tetradecanoyl-CoA + FAD <=> trans-Tetradec-2-enoyl-CoA + FADH2 (R03990, EC 1.3.3.6, 1.3.8.7, 1.3.8.8, 1.3.8.9). Catalysed by acyl-CoA oxidase: acox3.L, acox1.S, acox1.L; acyl-CoA dehydrogenase: acadm.L, acadm.S; long-chain-acyl-CoA dehydrogenase: acadl.L; very long chain acyl-CoA dehydrogenase: acadvl.L.
(6) trans-Tetradec-2-enoyl-CoA <=> (S)-3-Hydroxytetradecanoyl-CoA. (S)-3-Hydroxytetradecanoyl-CoA <=> trans-Tetradec-2-enoyl-CoA + H2O (R04740, EC 4.2.1.17). Catalysed by enoyl-CoA hydratase: echs1.L; enoyl-CoA hydratase / 3-hydroxyacyl-CoA dehydrogenase / 3,2-trans-enoyl-CoA isomerase: ehhadh.S; enoyl-CoA hydratase / long-chain 3-hydroxyacyl-CoA dehydrogenase: hadha.L, hadha.S.
(7) (S)-3-Hydroxytetradecanoyl-CoA <=> 3-Oxotetradecanoyl-CoA. (S)-3-Hydroxytetradecanoyl-CoA + NAD+ <=> 3-Oxotetradecanoyl-CoA + NADH (R04739, EC 1.1.1.211, 1.1.1.35). Catalysed by 3-hydroxyacyl-CoA dehydrogenase: hadh.L; enoyl-CoA hydratase / 3-hydroxyacyl-CoA dehydrogenase / 3,2-trans-enoyl-CoA isomerase: ehhadh.S; enoyl-CoA hydratase / long-chain 3-hydroxyacyl-CoA dehydrogenase: hadha.L, hadha.S.
(8) 3-Oxotetradecanoyl-CoA <=> Lauroyl-CoA + Acetyl-CoA. Lauroyl-CoA + Acetyl-CoA <=> CoA + 3-Oxotetradecanoyl-CoA (R03858, EC 2.3.1.16). Catalysed by acetyl-CoA acyltransferase 2: acaa2.S, acaa2.L; acetyl-CoA acyltransferase: hadhb.L, hadhb.S; acetyl-CoA acyltransferase 1: acaa1.L.
(9) Lauroyl-CoA => 2-trans-Dodecenoyl-CoA. Lauroyl-CoA + FAD <=> 2-trans-Dodecenoyl-CoA + FADH2 (R03857, EC 1.3.3.6, 1.3.8.7, 1.3.8.8). Catalysed by acyl-CoA oxidase: acox3.L, acox1.S, acox1.L; acyl-CoA dehydrogenase: acadm.L, acadm.S; long-chain-acyl-CoA dehydrogenase: acadl.L.
(10) 2-trans-Dodecenoyl-CoA <=> (S)-3-Hydroxydodecanoyl-CoA. (S)-3-Hydroxydodecanoyl-CoA <=> 2-trans-Dodecenoyl-CoA + H2O (R04170, EC 4.2.1.17). Catalysed by enoyl-CoA hydratase: echs1.L; enoyl-CoA hydratase / 3-hydroxyacyl-CoA dehydrogenase / 3,2-trans-enoyl-CoA isomerase: ehhadh.S; enoyl-CoA hydratase / long-chain 3-hydroxyacyl-CoA dehydrogenase: hadha.L, hadha.S.
(11) (S)-3-Hydroxydodecanoyl-CoA <=> 3-Oxododecanoyl-CoA. (S)-3-Hydroxydodecanoyl-CoA + NAD+ <=> 3-Oxododecanoyl-CoA + NADH + H+ (R04741, EC 1.1.1.211, 1.1.1.35). Catalysed by 3-hydroxyacyl-CoA dehydrogenase: hadh.L; enoyl-CoA hydratase / 3-hydroxyacyl-CoA dehydrogenase / 3,2-trans-enoyl-CoA isomerase: ehhadh.S; enoyl-CoA hydratase / long-chain 3-hydroxyacyl-CoA dehydrogenase: hadha.L, hadha.S.
(12) 3-Oxododecanoyl-CoA <=> Decanoyl-CoA + Acetyl-CoA. Decanoyl-CoA + Acetyl-CoA <=> CoA + 3-Oxododecanoyl-CoA (R04742, EC 2.3.1.16). Catalysed by acetyl-CoA acyltransferase 2: acaa2.S, acaa2.L; acetyl-CoA acyltransferase: hadhb.L, hadhb.S; acetyl-CoA acyltransferase 1: acaa1.L.
(13) Decanoyl-CoA => trans-Dec-2-enoyl-CoA. Decanoyl-CoA + FAD <=> trans-Dec-2-enoyl-CoA + FADH2 (R04754, EC 1.3.3.6, 1.3.8.7, 1.3.8.8). Catalysed by acyl-CoA oxidase: acox3.L, acox1.S, acox1.L; acyl-CoA dehydrogenase: acadm.L, acadm.S; long-chain-acyl-CoA dehydrogenase: acadl.L.
(14) trans-Dec-2-enoyl-CoA <=> (S)-Hydroxydecanoyl-CoA. (S)-Hydroxydecanoyl-CoA <=> trans-Dec-2-enoyl-CoA + H2O (R04744, EC 4.2.1.17). Catalysed by enoyl-CoA hydratase: echs1.L; enoyl-CoA hydratase / 3-hydroxyacyl-CoA dehydrogenase / 3,2-trans-enoyl-CoA isomerase: ehhadh.S; enoyl-CoA hydratase / long-chain 3-hydroxyacyl-CoA dehydrogenase: hadha.L, hadha.S.
(15) (S)-Hydroxydecanoyl-CoA <=> 3-Oxodecanoyl-CoA. (S)-Hydroxydecanoyl-CoA + NAD+ <=> 3-Oxodecanoyl-CoA + NADH + H+ (R04743, EC 1.1.1.211, 1.1.1.35). Catalysed by 3-hydroxyacyl-CoA dehydrogenase: hadh.L; enoyl-CoA hydratase / 3-hydroxyacyl-CoA dehydrogenase / 3,2-trans-enoyl-CoA isomerase: ehhadh.S; enoyl-CoA hydratase / long-chain 3-hydroxyacyl-CoA dehydrogenase: hadha.L, hadha.S.
(16) 3-Oxodecanoyl-CoA <=> Octanoyl-CoA + Acetyl-CoA. Octanoyl-CoA + Acetyl-CoA <=> CoA + 3-Oxodecanoyl-CoA (R03778, EC 2.3.1.16). Catalysed by acetyl-CoA acyltransferase 2: acaa2.S, acaa2.L; acetyl-CoA acyltransferase: hadhb.L, hadhb.S; acetyl-CoA acyltransferase 1: acaa1.L.
(17) Octanoyl-CoA => trans-Oct-2-enoyl-CoA. Octanoyl-CoA + FAD <=> trans-Oct-2-enoyl-CoA + FADH2 (R03777, EC 1.3.3.6, 1.3.8.7, 1.3.8.8). Catalysed by acyl-CoA oxidase: acox3.L, acox1.S, acox1.L; acyl-CoA dehydrogenase: acadm.L, acadm.S; long-chain-acyl-CoA dehydrogenase: acadl.L.
(18) trans-Oct-2-enoyl-CoA <=> (S)-3-Hydroxyoctanoyl-CoA. (S)-3-Hydroxyoctanoyl-CoA <=> trans-Oct-2-enoyl-CoA + H2O (R04746, EC 4.2.1.17). Catalysed by enoyl-CoA hydratase: echs1.L; enoyl-CoA hydratase / 3-hydroxyacyl-CoA dehydrogenase / 3,2-trans-enoyl-CoA isomerase: ehhadh.S; enoyl-CoA hydratase / long-chain 3-hydroxyacyl-CoA dehydrogenase: hadha.L, hadha.S.
(19) (S)-3-Hydroxyoctanoyl-CoA <=> 3-Oxooctanoyl-CoA. (S)-3-Hydroxyoctanoyl-CoA + NAD+ <=> 3-Oxooctanoyl-CoA + NADH + H+ (R04745, EC 1.1.1.211, 1.1.1.35). Catalysed by 3-hydroxyacyl-CoA dehydrogenase: hadh.L; enoyl-CoA hydratase / 3-hydroxyacyl-CoA dehydrogenase / 3,2-trans-enoyl-CoA isomerase: ehhadh.S; enoyl-CoA hydratase / long-chain 3-hydroxyacyl-CoA dehydrogenase: hadha.L, hadha.S.
(20) 3-Oxooctanoyl-CoA <=> Hexanoyl-CoA + Acetyl-CoA. Hexanoyl-CoA + Acetyl-CoA <=> CoA + 3-Oxooctanoyl-CoA (R04747, EC 2.3.1.16). Catalysed by acetyl-CoA acyltransferase 2: acaa2.S, acaa2.L; acetyl-CoA acyltransferase: hadhb.L, hadhb.S; acetyl-CoA acyltransferase 1: acaa1.L.
(21) Hexanoyl-CoA => trans-Hex-2-enoyl-CoA. Hexanoyl-CoA + FAD <=> trans-Hex-2-enoyl-CoA + FADH2 (R04751, EC 1.3.3.6, 1.3.8.1, 1.3.8.5, 1.3.8.7, 1.3.8.8). Catalysed by acyl-CoA oxidase: acox3.L, acox1.S, acox1.L; butyryl-CoA dehydrogenase: acads.L (380563); acyl-CoA dehydrogenase: acadm.L, acadm.S; long-chain-acyl-CoA dehydrogenase: acadl.L; short-chain 2-methylacyl-CoA dehydrogenase: acadsb.L (494679).
(22) trans-Hex-2-enoyl-CoA <=> (S)-Hydroxyhexanoyl-CoA. (S)-Hydroxyhexanoyl-CoA <=> trans-Hex-2-enoyl-CoA + H2O (R04749, EC 4.2.1.17). Catalysed by enoyl-CoA hydratase: echs1.L; enoyl-CoA hydratase / 3-hydroxyacyl-CoA dehydrogenase / 3,2-trans-enoyl-CoA isomerase: ehhadh.S; enoyl-CoA hydratase / long-chain 3-hydroxyacyl-CoA dehydrogenase: hadha.L, hadha.S.
(23) (S)-Hydroxyhexanoyl-CoA <=> 3-Oxohexanoyl-CoA. (S)-Hydroxyhexanoyl-CoA + NAD+ <=> 3-Oxohexanoyl-CoA + NADH + H+ (R04748, EC 1.1.1.211, 1.1.1.35). Catalysed by 3-hydroxyacyl-CoA dehydrogenase: hadh.L; enoyl-CoA hydratase / 3-hydroxyacyl-CoA dehydrogenase / 3,2-trans-enoyl-CoA isomerase: ehhadh.S; enoyl-CoA hydratase / long-chain 3-hydroxyacyl-CoA dehydrogenase: hadha.L, hadha.S.
(24) 3-Oxohexanoyl-CoA <=> Butanoyl-CoA + Acetyl-CoA. Acetyl-CoA + Butanoyl-CoA <=> CoA + 3-Oxohexanoyl-CoA (R01177, EC 2.3.1.16, 2.3.1.9). Catalysed by acetyl-CoA C-acetyltransferase: acat2.L (379569), MGC81403 (414622), acat1.L (414639), acat1.S (444457); acetyl-CoA acyltransferase 2: acaa2.S, acaa2.L; acetyl-CoA acyltransferase: hadhb.L, hadhb.S; acetyl-CoA acyltransferase 1: acaa1.L.
(25) Butanoyl-CoA => Crotonoyl-CoA. Butanoyl-CoA + FAD <=> FADH2 + Crotonoyl-CoA (R01175, EC 1.3.3.6, 1.3.8.1, 1.3.8.7). Catalysed by acyl-CoA oxidase: acox3.L, acox1.S, acox1.L; butyryl-CoA dehydrogenase: acads.L; acyl-CoA dehydrogenase: acadm.L, acadm.S; short-chain 2-methylacyl-CoA dehydrogenase: acadsb.L.
(26) Crotonoyl-CoA <=> (S)-3-Hydroxybutanoyl-CoA. (S)-3-Hydroxybutanoyl-CoA <=> Crotonoyl-CoA + H2O (R03026, EC 4.2.1.17). Catalysed by enoyl-CoA hydratase: echs1.L; enoyl-CoA hydratase / 3-hydroxyacyl-CoA dehydrogenase / 3,2-trans-enoyl-CoA isomerase: ehhadh.S; enoyl-CoA hydratase / long-chain 3-hydroxyacyl-CoA dehydrogenase: hadha.L, hadha.S.
(27) (S)-3-Hydroxybutanoyl-CoA <=> Acetoacetyl-CoA. (S)-3-Hydroxybutanoyl-CoA + NAD+ <=> Acetoacetyl-CoA + NADH + H+ (R01975, EC 1.1.1.35). Catalysed by 3-hydroxyacyl-CoA dehydrogenase: hadh.L; enoyl-CoA hydratase / 3-hydroxyacyl-CoA dehydrogenase / 3,2-trans-enoyl-CoA isomerase: ehhadh.S.
(28) Acetoacetyl-CoA <=> Acetyl-CoA. 2 Acetyl-CoA <=> CoA + Acetoacetyl-CoA (R00238, EC 2.3.1.16, 2.3.1.9). Catalysed by acetyl-CoA C-acetyltransferase: acat2.L, MGC81403, acat1.L, acat1.S; acetyl-CoA acyltransferase 2: acaa2.S, acaa2.L; acetyl-CoA acyltransferase: hadhb.L, hadhb.S; acetyl-CoA acyltransferase 1: acaa1.L.

## Further reactions
* Hexadecanoic acid <=> Palmitoyl-CoA. ATP + Hexadecanoic acid + CoA <=> AMP + Palmitoyl-CoA + Diphosphate (R01280, EC 6.2.1.3). Catalysed by long-chain-fatty-acid---CoA ligase: acsl4.S (100174803), acsl5.L (108696002), acsl4.L (108698397), acsl6.L (108710919), acsl3.L (108717083), acsl3.S (108718152), acsl1.L (379352), acsl1.S (380135); long-chain-fatty-acid---CoA ligase: acsbg2.S (108706864), acsbg1.L (108711282), acsbg2.L (379181).
* L-Palmitoylcarnitine => Palmitoyl-CoA. Palmitoyl-CoA + L-Carnitine <=> CoA + L-Palmitoylcarnitine (R01923, EC 2.3.1.21). Catalysed by carnitine O-palmitoyltransferase 1, liver isoform: cpt1al.S (108697831), cpt1a.L (108713843), cpt1a.S (108715191), cpt1al.L (379393); carnitine O-palmitoyltransferase 2: cpt2.L (108714327), cpt2.S (379893); carnitine O-palmitoyltransferase 1, muscle isoform: cpt1b.L (495682).
* Glutaryl-CoA => Crotonoyl-CoA. Glutaryl-CoA + FAD <=> FADH2 + Crotonoyl-CoA + CO2 (R02487, EC 1.3.8.6). Catalysed by glutaryl-CoA dehydrogenase: gcdh.L (446458).
* cis,cis-3,6-Dodecadienoyl-CoA <=> trans,cis-Lauro-2,6-dienoyl-CoA (R04756, EC 5.3.3.8). Catalysed by enoyl-CoA hydratase / 3-hydroxyacyl-CoA dehydrogenase / 3,2-trans-enoyl-CoA isomerase: ehhadh.S; Delta3-Delta2-enoyl-CoA isomerase: eci1.S (108703196), eci1.L (432103); Delta3-Delta2-enoyl-CoA isomerase: eci3.L (100036886), eci2.L (734873).
* Primary alcohol <=> Aldehyde. Primary alcohol + NAD+ <=> Aldehyde + NADH + H+ (R00623, EC 1.1.1.1). Catalysed by S-(hydroxymethyl)glutathione dehydrogenase / alcohol dehydrogenase: adh5.L (445841); alcohol dehydrogenase 1/7: 108706741, adh6.S (108706912), adh1.L (108710849), adh1c.L (121403102), adh4.L (379488), adh1b.S (398377), adh1c.S (398993), adh6.L (432021), adh1b.L (432057), MGC83376 (444547), adh7.S (446738), adh1a.S (733285).
* Aldehyde <=> Fatty acid. Aldehyde + NAD+ + H2O <=> Fatty acid + NADH + H+ (R00631, EC 1.2.1.3). Catalysed by aldehyde dehydrogenase (NAD+): aldh1b1.L (108713458), aldh16a1.L (414586), aldh3a2.S (443767), aldh2.L (446857), aldh3a2.L (496316), aldh16a1.S (734715); aldehyde dehydrogenase family 9 member A1: aldh9a1.S (379229); aldehyde dehydrogenase family 7 member A1: aldh7a1.S (108707197), aldh7a1.L (447522).
* Fatty acid => omega-Hydroxy fatty acid. Fatty acid + Oxygen + [Reduced NADPH---hemoprotein reductase] <=> omega-Hydroxy fatty acid + [Oxidized NADPH---hemoprotein reductase] + H2O (R01348, EC 1.14.14.80). Catalysed by long-chain fatty acid omega-monooxygenase: cyp2u1.L (108710146).

This pathway is Fatty acid degradation - Xenopus laevis (African clawed frog).
KEGG pathway xla00071
Class: Metabolism > Lipid metabolism

## Modules complete in this genome
* beta-Oxidation, acyl-CoA synthesis (M00086)
* beta-Oxidation (M00087)
